Proline degradation in Roseinatronobacter S2

Genome GCF_029581395.1 (Alphaproteobacteria); 2 of 2 orthologous groups present.

- AdhE, Succinate-semialdehyde dehydrogenase (COG1012; EC 1.2.1.16): P8S53_RS00645 (WP_277805240.1, 504 aa), P8S53_RS01025 (WP_277805314.1, 474 aa), P8S53_RS03070 (WP_277805698.1, 487 aa), P8S53_RS03095 (WP_277805703.1, 490 aa), P8S53_RS04020 (WP_306417829.1, 492 aa), P8S53_RS10825 (WP_277803981.1, 496 aa), P8S53_RS11270 (WP_277804064.1, 499 aa), P8S53_RS11600 (WP_277804126.1, 483 aa), P8S53_RS12125 (WP_277804228.1, 459 aa), P8S53_RS14030 (WP_277806718.1, 481 aa), P8S53_RS16425 (WP_277805055.1, 506 aa), P8S53_RS17410 (WP_277807101.1, 504 aa), P8S53_RS17815 (WP_277807176.1, 504 aa), P8S53_RS19115 (WP_277806907.1, 500 aa), P8S53_RS19120 (WP_277806908.1, 483 aa), P8S53_RS19125 (WP_277806909.1, 482 aa)
- PutA, Proline dehydrogenase (COG0506; EC 1.5.5.2): P8S53_RS15330 (WP_277804845.1, 1152 aa)
